# Protein translocation > nucleus > nucleocytoplasmic transport > karyopherin beta transport receptors

Organism: Arabidopsis thaliana
Source: MapMan bin assignment (Mercator4 X4, Ensembl Plants 39)

Protein translocation > nucleus > nucleocytoplasmic transport > karyopherin beta transport receptors > IMB1 import karyopherin (1):
AT3G08947

Protein translocation > nucleus > nucleocytoplasmic transport > karyopherin beta transport receptors > IMB2 import karyopherin (2):
- AT2G16960 (ARM repeat superfamily protein)
- TRN1

Protein translocation > nucleus > nucleocytoplasmic transport > karyopherin beta transport receptors > IMB4 import karyopherin (1):
AT4G27640

Protein translocation > nucleus > nucleocytoplasmic transport > karyopherin beta transport receptors > KA120 import karyopherin (1):
- AT3G08960 (ARM repeat superfamily protein)

Protein translocation > nucleus > nucleocytoplasmic transport > karyopherin beta transport receptors > IPO8 import karyopherin (1):
AT3G59020

Protein translocation > nucleus > nucleocytoplasmic transport > karyopherin beta transport receptors > XPO1 export karyopherin (2):
- XPO1B (exportin 1B)
- XPO1A (exportin 1A)

Protein translocation > nucleus > nucleocytoplasmic transport > karyopherin beta transport receptors > XPO3/XPOT export karyopherin (1):
- PSD (ARM repeat superfamily protein)

Protein translocation > nucleus > nucleocytoplasmic transport > karyopherin beta transport receptors > XPO4 transport karyopherin (1):
AT3G04490

Protein translocation > nucleus > nucleocytoplasmic transport > karyopherin beta transport receptors > XPO5 transport karyopherin (1):
HST

Protein translocation > nucleus > nucleocytoplasmic transport > karyopherin beta transport receptors > XPO7 export karyopherin (1):
AT5G06120

Protein translocation > nucleus > nucleocytoplasmic transport > karyopherin beta transport receptors > PLANTKAP transport karyopherin (1):
AT3G17340

Identifier: 23.5.1.2
Parent bin: Protein translocation > nucleus > nucleocytoplasmic transport
Child terms with annotated genes: Protein translocation > nucleus > nucleocytoplasmic transport > karyopherin beta transport receptors > IMB1 import karyopherin (1); Protein translocation > nucleus > nucleocytoplasmic transport > karyopherin beta transport receptors > IMB2 import karyopherin (2); Protein translocation > nucleus > nucleocytoplasmic transport > karyopherin beta transport receptors > IMB4 import karyopherin (1); Protein translocation > nucleus > nucleocytoplasmic transport > karyopherin beta transport receptors > KA120 import karyopherin (1); Protein translocation > nucleus > nucleocytoplasmic transport > karyopherin beta transport receptors > IPO8 import karyopherin (1); Protein translocation > nucleus > nucleocytoplasmic transport > karyopherin beta transport receptors > XPO1 export karyopherin (2); Protein translocation > nucleus > nucleocytoplasmic transport > karyopherin beta transport receptors > XPO3/XPOT export karyopherin (1); Protein translocation > nucleus > nucleocytoplasmic transport > karyopherin beta transport receptors > XPO4 transport karyopherin (1); Protein translocation > nucleus > nucleocytoplasmic transport > karyopherin beta transport receptors > XPO5 transport karyopherin (1); Protein translocation > nucleus > nucleocytoplasmic transport > karyopherin beta transport receptors > XPO7 export karyopherin (1); Protein translocation > nucleus > nucleocytoplasmic transport > karyopherin beta transport receptors > PLANTKAP transport karyopherin (1)
